Organism: Silicimonas algicola KC90, genome GCF_003970735.1 (Alphaproteobacteria); 1 of 2 orthologous groups of one pathway present.

- AceB, Malate synthase (COG2225; EC 2.3.3.9): EF888_RS06720 (WP_109760232.1, 706 aa)
Not found in this genome: AceA (COG2224)

Pathway or system: TCA cycle, glyoxylate bypass.
